Pathway: Quorum sensing - Bisgaardia hudsonensis
KEGG pathway bhud02024
Organism: Bisgaardia hudsonensis (Prokaryotes > Bacteria > other Gammaproteobacteria > Bisgaardia)
Derived from the reference map by orthology, which does not show that the pathway is active here.
Class: Cellular Processes > Cellular community - prokaryotes

Interactions and regulation (reference wiring, genes placed by orthology)
  A6A11_09410 [luxS] is linked to R-THMF (relation type not given).

Genes
  A6A11_09410: S-ribosylhomocysteinase [K07173; EC 4.4.1.21]
  A6A11_02720: RNA chaperone Hfq [K03666]
  A6A11_07520: anthranilate synthase component I [K01657; EC 4.1.3.27]
  A6A11_07525: anthranilate synthase component II [K01658; EC 4.1.3.27]
  A6A11_05495: 3-deoxy-7-phosphoheptulonate synthase [K01626; EC 2.5.1.54]
  A6A11_06240: 3-deoxy-7-phosphoheptulonate synthase [K01626; EC 2.5.1.54]
  A6A11_05780: potassium transporter Trk [K02055]
  A6A11_05785: spermidine/putrescine ABC transporter permease [K02053]
  A6A11_05790: spermidine/putrescine ABC transporter permease [K02054]
  A6A11_05795: ABC transporter ATP-binding protein [K02052]
  A6A11_05850: long-chain-fatty-acid--CoA ligase [K01897; EC 6.2.1.3]
  A6A11_08065: long-chain fatty acid--CoA ligase [K01897; EC 6.2.1.3]
  A6A11_09355: transcriptional regulator Crp [K10914]
  A6A11_04750: GTP cyclohydrolase II [K01497; EC 3.5.4.25]
  A6A11_04680: riboflavin biosynthesis protein RibD [K11752; EC 3.5.4.26, 1.1.1.193]
  A6A11_09665: hypothetical protein [K09936]
  A6A11_08125: oligopeptide ABC transporter substrate-binding protein OppA [K15580]
  oppB (A6A11_08130): oligopeptide transporter permease [K15581]
  A6A11_08135: peptide ABC transporter permease [K15582]
  A6A11_08140: oligopeptide ABC transporter ATP-binding protein OppD [K15583]
  A6A11_08145: oligopeptide ABC transporter ATP-binding protein OppF [K10823]
  A6A11_04700: hypothetical protein [K02035]
  A6A11_05075: tagatose 1,6-diphosphate aldolase [K01635; EC 4.1.2.40]
  A6A11_01455: membrane protein insertase YidC [K03217]
  A6A11_01135: preprotein translocase subunit SecE [K03073]
  A6A11_03295: preprotein translocase subunit SecG [K03075]
  A6A11_00580: preprotein translocase subunit SecY [K03076]
  A6A11_04115: preprotein translocase subunit YajC [K03210]
  A6A11_07225: preprotein translocase subunit SecA [K03070; EC 7.4.2.8]
  A6A11_00240: signal recognition particle-docking protein FtsY [K03110]
  A6A11_09505: protein-export chaperone SecB [K03071]
  A6A11_02055: signal recognition particle protein [K03106; EC 3.6.5.4]
